A KEGG organism pathway
Organism: Candidatus Fokinia solitaria (Prokaryotes > Bacteria > Alphaproteobacteria > Fokinia)
The steps and any description are KEGG's general ones. This genome's genes are matched to them by orthology.

[Reaction sequence 1]
(1) GTP => Formamidopyrimidine nucleoside triphosphate. GTP + H2O <=> Formamidopyrimidine nucleoside triphosphate (R00428, EC 3.5.4.16). Catalysed by GTP cyclohydrolase IA: Fsol_00475.
(2) Formamidopyrimidine nucleoside triphosphate => 2,5-Diaminopyrimidine nucleoside triphosphate. Formamidopyrimidine nucleoside triphosphate + H2O <=> 2,5-Diaminopyrimidine nucleoside triphosphate + Formate (R05046, EC 3.5.4.16). Catalysed by GTP cyclohydrolase IA: Fsol_00475.
(3) 2,5-Diaminopyrimidine nucleoside triphosphate <=> 2,5-Diamino-6-(5'-triphosphoryl-3',4'-trihydroxy-2'-oxopentyl)-amino-4-oxopyrimidine (R05048, EC 3.5.4.16). Catalysed by GTP cyclohydrolase IA: Fsol_00475.
(4) 2,5-Diamino-6-(5'-triphosphoryl-3',4'-trihydroxy-2'-oxopentyl)-amino-4-oxopyrimidine => 7,8-Dihydroneopterin 3'-triphosphate. 7,8-Dihydroneopterin 3'-triphosphate + H2O <=> 2,5-Diamino-6-(5'-triphosphoryl-3',4'-trihydroxy-2'-oxopentyl)-amino-4-oxopyrimidine (R04639, EC 3.5.4.16). Catalysed by GTP cyclohydrolase IA: Fsol_00475.
(5) 7,8-Dihydroneopterin 3'-triphosphate => 6-Carboxy-5,6,7,8-tetrahydropterin. 7,8-Dihydroneopterin 3'-triphosphate + H2O <=> 6-Carboxy-5,6,7,8-tetrahydropterin + Acetaldehyde + Triphosphate (R09959, EC 4.1.2.50). Catalysed by 6-pyruvoyltetrahydropterin/6-carboxytetrahydropterin synthase: Fsol_00079.
(6) 6-Carboxy-5,6,7,8-tetrahydropterin => 7-Carboxy-7-carbaguanine. 6-Carboxy-5,6,7,8-tetrahydropterin <=> 7-Carboxy-7-carbaguanine + Ammonia (R10002, EC 4.3.99.3). Catalysed by 7-carboxy-7-deazaguanine synthase: Fsol_00481.
(7) 7-Carboxy-7-carbaguanine => 7-Cyano-7-carbaguanine. 2 ATP + Ammonia + 7-Carboxy-7-carbaguanine <=> 2 AMP + 2 Diphosphate + 7-Cyano-7-carbaguanine (R09978, EC 6.3.4.20). Catalysed by 7-cyano-7-deazaguanine synthase: Fsol_00541.
(8) 7-Cyano-7-carbaguanine => 7-Aminomethyl-7-carbaguanine. 7-Aminomethyl-7-carbaguanine + 2 NADP+ <=> 7-Cyano-7-carbaguanine + 2 NADPH + 2 H+ (R07605, EC 1.7.1.13). Catalysed by 7-cyano-7-deazaguanine reductase: Fsol_00127.

[Reaction sequence 2 (genes listed for only part of it)]
(1) GTP => Formamidopyrimidine nucleoside triphosphate. Reaction R00428 (Fsol_00475), as in step 1 of reaction sequence 1.
(2) Formamidopyrimidine nucleoside triphosphate => 2,5-Diaminopyrimidine nucleoside triphosphate. Reaction R05046 (Fsol_00475), as in step 2 of reaction sequence 1.
(3) 2,5-Diaminopyrimidine nucleoside triphosphate => 2,5-Diamino-6-(5'-triphosphoryl-3',4'-trihydroxy-2'-oxopentyl)-amino-4-oxopyrimidine. Reaction R05048 (Fsol_00475), as in step 3 of reaction sequence 1.
(4) 2,5-Diamino-6-(5'-triphosphoryl-3',4'-trihydroxy-2'-oxopentyl)-amino-4-oxopyrimidine => 7,8-Dihydroneopterin 3'-triphosphate. Reaction R04639 (Fsol_00475), as in step 4 of reaction sequence 1.
(5) 7,8-Dihydroneopterin 3'-triphosphate => Dihydroneopterin phosphate. Reaction R04638. No gene is listed for this step.
(6) Dihydroneopterin phosphate => 7,8-Dihydroneopterin. Reaction R04621. No gene is listed for this step.
(7) 7,8-Dihydroneopterin => 6-(Hydroxymethyl)-7,8-dihydropterin. 7,8-Dihydroneopterin <=> Glycolaldehyde + 6-(Hydroxymethyl)-7,8-dihydropterin (R03504, EC 4.1.2.25). Catalysed by 7,8-dihydroneopterin aldolase/epimerase/oxygenase: Fsol_00413.
(8) 6-(Hydroxymethyl)-7,8-dihydropterin => 6-Hydroxymethyl-7,8-dihydropterin diphosphate. ATP + 6-(Hydroxymethyl)-7,8-dihydropterin <=> AMP + 6-Hydroxymethyl-7,8-dihydropterin diphosphate (R03503, EC 2.7.6.3). Catalysed by 2-amino-4-hydroxy-6-hydroxymethyldihydropteridine diphosphokinase / dihydropteroate synthase: Fsol_00743.
(9) From the product of step 7: 6-(Hydroxymethyl)-7,8-dihydropterin => Dihydropteroate. 6-(Hydroxymethyl)-7,8-dihydropterin + 4-Aminobenzoate <=> Dihydropteroate + H2O (R03066, EC 2.5.1.15). Catalysed by 2-amino-4-hydroxy-6-hydroxymethyldihydropteridine diphosphokinase / dihydropteroate synthase: Fsol_00743.
(10) From the product of step 8: 6-Hydroxymethyl-7,8-dihydropterin diphosphate => Dihydropteroate. 6-Hydroxymethyl-7,8-dihydropterin diphosphate + 4-Aminobenzoate <=> Diphosphate + Dihydropteroate (R03067, EC 2.5.1.15). Catalysed by 2-amino-4-hydroxy-6-hydroxymethyldihydropteridine diphosphokinase / dihydropteroate synthase: Fsol_00743.
(11) Dihydropteroate => Dihydrofolate. ATP + Dihydropteroate + L-Glutamate <=> ADP + Orthophosphate + Dihydrofolate (R02237, EC 6.3.2.12, 6.3.2.17). Catalysed by dihydrofolate synthase / folylpolyglutamate synthase: Fsol_00063.
(12) Dihydrofolate <=> Tetrahydrofolate. Reaction R00936 or R00939. No gene is listed for this step.

[Further reactions]
* 7,8-Dihydroneopterin 3'-triphosphate => 6-Pyruvoyltetrahydropterin. 7,8-Dihydroneopterin 3'-triphosphate <=> 6-Pyruvoyltetrahydropterin + Triphosphate (R04286, EC 4.2.3.12). Catalysed by 6-pyruvoyltetrahydropterin/6-carboxytetrahydropterin synthase: Fsol_00079.
* 7,8-Dihydroneopterin => 7,8-Dihydroxanthopterin. 7,8-Dihydroneopterin + Oxygen <=> 7,8-Dihydroxanthopterin + Formate + Glycolaldehyde (R11037, EC 1.13.11.81). Catalysed by 7,8-dihydroneopterin aldolase/epimerase/oxygenase: Fsol_00413.
* 7,8-Dihydroneopterin <=> 7,8-Dihydromonapterin (R11073, EC 5.1.99.8). Catalysed by 7,8-dihydroneopterin aldolase/epimerase/oxygenase: Fsol_00413.
* Tetrahydrofolate <=> THF-L-glutamate. ATP + Tetrahydrofolate + L-Glutamate <=> ADP + Orthophosphate + THF-L-glutamate (R00942, EC 6.3.2.17). Catalysed by dihydrofolate synthase / folylpolyglutamate synthase: Fsol_00063.
* THF-polyglutamate <=> THF-polyglutamate. ATP + THF-polyglutamate(n) + L-Glutamate <=> ADP + Orthophosphate + THF-polyglutamate(n+1) (R04241, EC 6.3.2.17). Catalysed by dihydrofolate synthase / folylpolyglutamate synthase: Fsol_00063.

[Compounds on the reference map, across all species]
GTP; Tetrahydrofolate; 5-Phospho-alpha-D-ribose 1-diphosphate; 4-Hydroxybenzoate; Chorismate; Glycolaldehyde; Dihydrobiopterin; Tetrahydrobiopterin; Dihydrofolate; Folate; 4-Aminobenzoate; Sepiapterin; Dihydropteroate; 5,6,7,8-Tetrahydromethanopterin; 6-(Hydroxymethyl)-7,8-dihydropterin; 2,5-Diamino-6-(5-phospho-D-ribosylamino)pyrimidin-4(3H)-one; Pyrimidodiazepine; 7,8-Dihydrobiopterin; THF-polyglutamate; 6-Pyruvoyltetrahydropterin; 6-Lactoyl-5,6,7,8-tetrahydropterin; 6-Hydroxymethyl-7,8-dihydropterin diphosphate; 7,8-Dihydroneopterin; 7,8-Dihydroneopterin 3'-triphosphate; Formamidopyrimidine nucleoside triphosphate; 2,5-Diaminopyrimidine nucleoside triphosphate; Molybdopterin; Dihydroneopterin phosphate; Neopterin; 7,8-Dihydromethanopterin; 2,5-Diamino-6-(5'-triphosphoryl-3',4'-trihydroxy-2'-oxopentyl)-amino-4-oxopyrimidine; Biopterin; THF-L-glutamate; 4-Amino-4-deoxychorismate; 4a-Hydroxytetrahydrobiopterin; 7-Cyano-7-carbaguanine; 7-Aminomethyl-7-carbaguanine; Molybdoenzyme molybdenum cofactor; Precursor Z; Tetrahydrosarcinapterin; Adenylated molybdopterin; Guanylyl molybdenum cofactor; 6-Carboxy-5,6,7,8-tetrahydropterin; 7-Carboxy-7-carbaguanine; L-threo-Tetrahydrobiopterin; 4-(beta-D-Ribofuranosyl)aniline 5'-phosphate; N-[(7,8-Dihydropterin-6-yl)methyl]-4-(beta-D-ribofuranosyl)aniline 5'-phosphate; 7,8-Dihydroneopterin 2'-phosphate; 7,8-Dihydroneopterin 2',3'-cyclic phosphate; 5,6,7,8-Tetrahydromonapterin; 7,8-Dihydromonapterin; 7,8-Dihydroxanthopterin; 7,8-Dihydromonapterin 3'-triphosphate; 4-(beta-D-Ribofuranosyl)phenol 5'-phosphate; (8S)-3',8-Cyclo-7,8-dihydroguanosine 5'-triphosphate; Cytidylyl molybdenum cofactor; Thio-molybdenum cofactor; 6-(1'-Hydroxy-2'-oxopropyl)-tetrahydropterin

The pathway described above: Folate biosynthesis - Candidatus Fokinia solitaria
KEGG pathway fso00790
Class: Metabolism > Metabolism of cofactors and vitamins

[Modules complete in this genome]
* PreQ1 biosynthesis, GTP => 7-Aminomethyl-7-deazaguanine (M00988)

[Related pathways]
* Purine metabolism; Phenylalanine, tyrosine and tryptophan biosynthesis; One carbon pool by folate; Methane metabolism
